One subsystem of AGORA2 Treponema medium ATCC 700293, a genome-scale metabolic model of Treponema medium ATCC 700293, version 2.01: 3 reactions.

1. Inulin degradation by beta-2->1-fructanase
   29 H2O + Chicory inulin → 29 D-Fructose + D-glucose  (cytosol)

2. Raffinose galactohydrolase, EC 3.2.1.22
   H2O + Raffinose → D-Galactose + Sucrose  (cytosol)
   MetaNetX MNXR32322

3. sucrose hydrolyzing enzyme, EC 3.2.1.26
   H2O + Sucrose → D-Fructose + D-glucose  (cytosol)
   MetaNetX MNXR93687

Subsystem: Plant polysaccharide degradation